One subsystem of Aeromonas_bestiarum_S11_bc11_testmultiplegenomes (TheMEMOLab/SalmonMicrobialGenomeAtlas_SMGA), a genome-scale metabolic model of Aeromonas bestiarum: 21 reactions and 18 genes.

reaction | equation | compartment | EC | gene rule | PMID
5-deoxyadenosine nuclosidase | 5-Deoxyadenosine + Water → 5-deoxyribose + Adenine | cytosol | - | - | -
acetylglutamate kinase | N-acetyl-L-glutamate(2-) + ATP → N-acetyl-L-gamma-glutamyl phosphate(3-) + ADP | cytosol | 2.7.2.8 | Aeromonas_bestiarum_S11_bc11__testmultiplegenomes.RAST.CDS.949 | -
Arginine deiminase | L-arginine + Water → L-citrulline + Ammonium | cytosol | - | Aeromonas_bestiarum_S11_bc11__testmultiplegenomes.RAST.CDS.602 | -
arginine decarboxylase | L-arginine + proton → agmatinium(2+) + Carbon dioxide | cytosol | 4.1.1.19 | Aeromonas_bestiarum_S11_bc11__testmultiplegenomes.RAST.CDS.3210 | -
Agmantine deiminase | agmatinium(2+) + Water → N-Carbamoylputrescine + Ammonium | cytosol | - | Aeromonas_bestiarum_S11_bc11__testmultiplegenomes.RAST.CDS.1104 | -
Arginine succinyltransferase | L-arginine + Succinyl-CoA → Coenzyme A + proton + N2-Succinyl-L-arginine | cytosol | 2.3.1.109 | Aeromonas_bestiarum_S11_bc11__testmultiplegenomes.RAST.CDS.1520 | -
Succinylarginine dihydrolase | 2 Water + 2 proton + N2-Succinyl-L-arginine → Carbon dioxide + 2 Ammonium + N2-Succinyl-L-ornithine | cytosol | 3.5.3.23 | Aeromonas_bestiarum_S11_bc11__testmultiplegenomes.RAST.CDS.1598 | -
Succinylornithine transaminase | 2-Oxoglutarate + N2-Succinyl-L-ornithine → L-glutamate + N2-Succinyl-L-glutamate 5-semialdehyde | cytosol | 2.6.1.81 | Aeromonas_bestiarum_S11_bc11__testmultiplegenomes.RAST.CDS.1519 | -
glutamate 5-kinase | ATP + L-glutamate → ADP + L-Glutamate 5-phosphate | cytosol | 2.7.2.11 | Aeromonas_bestiarum_S11_bc11__testmultiplegenomes.RAST.CDS.3973 | -
Glutamate-5-semialdehyde dehydrogenase, reversible | L-Glutamate 5-phosphate + proton + Nicotinamide adenine dinucleotide phosphate - reduced ⇌ L-Glutamate 5-semialdehyde + Nicotinamide adenine dinucleotide phosphate + hydrogenphosphate | cytosol | - | Aeromonas_bestiarum_S11_bc11__testmultiplegenomes.RAST.CDS.3972 | -
Succinylglutamic semialdehyde dehydrogenase | Water + Nicotinamide adenine dinucleotide + N2-Succinyl-L-glutamate 5-semialdehyde → 2 proton + Nicotinamide adenine dinucleotide - reduced + N2-Succinyl-L-glutamate | cytosol | 1.2.1.71 | Aeromonas_bestiarum_S11_bc11__testmultiplegenomes.RAST.CDS.1521 | -
Succinylglutamate desuccinylase | Water + N2-Succinyl-L-glutamate → L-glutamate + Succinate | cytosol | 3.5.1.96 | Aeromonas_bestiarum_S11_bc11__testmultiplegenomes.RAST.CDS.1857 | -
Carbamate kinase | ATP + Carbon dioxide + Ammonium ⇌ ADP + Carbamoyl phosphate + 2 proton | cytosol | 2.7.2.2 | Aeromonas_bestiarum_S11_bc11__testmultiplegenomes.RAST.CDS.603 | -
Creatinine iminohydrolase | creatinine + Water + proton ⇌ N-Methylhydantoin + Ammonium | cytosol | - | Aeromonas_bestiarum_S11_bc11__testmultiplegenomes.RAST.CDS.362 | -
2-dehydro-3-deoxy-phosphogluconate aldolase | 4-hydroxy-2-oxoglutarate(2-) ⇌ glyoxylate + Pyruvate | cytosol | 4.1.3.16, 4.1.3.42 | Aeromonas_bestiarum_S11_bc11__testmultiplegenomes.RAST.CDS.158 and Aeromonas_bestiarum_S11_bc11__testmultiplegenomes.RAST.CDS.158 | -
methylthioadenosine nucleosidase | 5-Methylthioadenosine + Water → 5-Methylthio-D-ribose + Adenine | cytosol | 3.2.2.16, 3.2.2.9 | Aeromonas_bestiarum_S11_bc11__testmultiplegenomes.RAST.CDS.3010 and Aeromonas_bestiarum_S11_bc11__testmultiplegenomes.RAST.CDS.3010 | -
L-ProlineNADP+ 5-oxidoreductase | Nicotinamide adenine dinucleotide phosphate + L-proline ⇌ 1-Pyrroline-5-carboxylate + 2 proton + Nicotinamide adenine dinucleotide phosphate - reduced | cytosol | - | Aeromonas_bestiarum_S11_bc11__testmultiplegenomes.RAST.CDS.4183 | -
L-ProlineNAD+ 5-Oxidoreductase | Nicotinamide adenine dinucleotide + L-proline → 1-Pyrroline-5-carboxylate + 2 proton + Nicotinamide adenine dinucleotide - reduced | cytosol | 1.5.1.2, 1.5.99.8 | Aeromonas_bestiarum_S11_bc11__testmultiplegenomes.RAST.CDS.4183 | -
Proline Dehydrogenase | Flavin adenine dinucleotide oxidized + L-proline → 1-Pyrroline-5-carboxylate + Flavin adenine dinucleotide reduced + proton | cytosol | 1.5.-.-, 1.5.99.8 | Aeromonas_bestiarum_S11_bc11__testmultiplegenomes.RAST.CDS.1141 | -
Spermidine acetyltransferase | Acetyl-CoA + Spermidine → N(1)-acetylspermidinium(2+) + Coenzyme A + proton | cytosol | 2.3.1.57 | Aeromonas_bestiarum_S11_bc11__testmultiplegenomes.RAST.CDS.2023 | -
Spermidine acetyltransferase (N8) | Acetyl-CoA + Spermidine → Coenzyme A + proton + N(8)-acetylspermidinium(2+) | cytosol | 2.3.1.57, 2.6.1.29 | Aeromonas_bestiarum_S11_bc11__testmultiplegenomes.RAST.CDS.2023 | -

Genes: Aeromonas_bestiarum_S11_bc11__testmultiplegenomes.RAST.CDS.949, Aeromonas_bestiarum_S11_bc11__testmultiplegenomes.RAST.CDS.1104, Aeromonas_bestiarum_S11_bc11__testmultiplegenomes.RAST.CDS.602, Aeromonas_bestiarum_S11_bc11__testmultiplegenomes.RAST.CDS.3210, Aeromonas_bestiarum_S11_bc11__testmultiplegenomes.RAST.CDS.1520, Aeromonas_bestiarum_S11_bc11__testmultiplegenomes.RAST.CDS.603, Aeromonas_bestiarum_S11_bc11__testmultiplegenomes.RAST.CDS.362, Aeromonas_bestiarum_S11_bc11__testmultiplegenomes.RAST.CDS.158, Aeromonas_bestiarum_S11_bc11__testmultiplegenomes.RAST.CDS.3972, Aeromonas_bestiarum_S11_bc11__testmultiplegenomes.RAST.CDS.3973, Aeromonas_bestiarum_S11_bc11__testmultiplegenomes.RAST.CDS.3010, Aeromonas_bestiarum_S11_bc11__testmultiplegenomes.RAST.CDS.4183, Aeromonas_bestiarum_S11_bc11__testmultiplegenomes.RAST.CDS.1141, Aeromonas_bestiarum_S11_bc11__testmultiplegenomes.RAST.CDS.1598, Aeromonas_bestiarum_S11_bc11__testmultiplegenomes.RAST.CDS.1857, Aeromonas_bestiarum_S11_bc11__testmultiplegenomes.RAST.CDS.1521, Aeromonas_bestiarum_S11_bc11__testmultiplegenomes.RAST.CDS.1519, Aeromonas_bestiarum_S11_bc11__testmultiplegenomes.RAST.CDS.2023

Subsystem: Arginine and proline metabolism